Organism: Solanum lycopersicum
Source: MapMan bin assignment (PLAZA 5.0)

Genes assigned to this bin (3):
- Solyc08g074230.1
- LOC101257585 (probable protein phosphatase 2C 21)
- LOC101256659 (probable protein phosphatase 2C 60)

MapMan bin: Protein modification > phosphorylation > protein serine/threonine phosphatase superfamily > PPM/PP2C Mn/Mg-dependent phosphatase families > clade I phosphatase
Identifier: 18.4.25.2.9
Parent bin: Protein modification > phosphorylation > protein serine/threonine phosphatase superfamily > PPM/PP2C Mn/Mg-dependent phosphatase families
